A KEGG organism pathway
Organism: Turicibacter sp. H121 (Prokaryotes > Bacteria > other Bacillota > Turicibacter)
Projected from a reference pathway through KEGG orthologs, so not all of it need apply to this organism.

## Genes
- AT726_01925: single-stranded-DNA-specific exonuclease RecJ [K07462; EC 3.1.-.-]
- AT726_01785: single-stranded DNA-binding protein [K03111]
- AT726_04350: single-stranded DNA-binding protein [K03111]
- AT726_11095: hypothetical protein [K03111]
- AT726_12070: hypothetical protein [K03111]
- AT726_06105: recombinase RecF [K03629]
- AT726_09765: DNA repair protein RecO [K03584]
- AT726_04780: recombination protein RecR [K06187]
- AT726_09625: DNA recombination/repair protein RecA [K03553]
- AT726_02665: DNA polymerase I [K02335; EC 2.7.7.7]
- AT726_01970: Holliday junction ATP-dependent DNA helicase RuvA [K03550]
- AT726_01960: ATP-dependent DNA helicase RuvB [K03551; EC 5.6.2.4]
- AT726_01415: ATP-dependent DNA helicase RecG [K03655; EC 5.6.2.4]
- AT726_00240: helicase RecD [K03581; EC 3.1.11.5]
- AT726_02760: DNA polymerase III subunit alpha [K02337; EC 2.7.7.7]
- polC (AT726_00845): DNA polymerase III subunit alpha [K03763; EC 2.7.7.7]
- AT726_06165: DNA polymerase III subunit beta [K02338; EC 2.7.7.7]
- AT726_04790: DNA polymerase III subunit gamma/tau [K02343; EC 2.7.7.7]
- AT726_00125: DNA polymerase III subunit delta [K02340; EC 2.7.7.7]
- AT726_04505: DNA polymerase III subunit delta' [K02341; EC 2.7.7.7]
- AT726_01580: DNA polymerase III subunit epsilon [K02342; EC 2.7.7.7]
- AT726_01550: primosomal protein N' [K04066; EC 5.6.2.4]

Name of this pathway: Homologous recombination - Turicibacter sp. H121
KEGG pathway tur03440
Class: Genetic Information Processing > Replication and repair
